# Lipid metabolism > fatty acid metabolism > citrate shuttle > MPC pyruvate carrier complex > component MPC1

Organism: Solanum lycopersicum
Source: MapMan bin assignment (MapMan store resource 539)

Genes assigned to this bin (4):
- LOC101244623 (mitochondrial pyruvate carrier 1-like)
- LOC101261937 (mitochondrial pyruvate carrier 1)
- LOC101268113 (mitochondrial pyruvate carrier 1)
- LOC113002609 (mitochondrial pyruvate carrier 1-like protein)

Identifier: 5.1.1.5.1
Parent bin: Lipid metabolism > fatty acid metabolism > citrate shuttle > MPC pyruvate carrier complex
